L-lysine degradation via saccharopine pathway in Paramesorhizobium salinisoli

Class: Amino-acid degradation. Proteins placed by automatic annotation (unreviewed entries).

Sub-pathway: glutaryl-CoA from L-lysine
Step 6 of 6: dihydrolipoyllysine-residue succinyltransferase (EC 2.3.1.61). Genes: DUT91_18490 (A0A368K325)
  N(6)-[(R)-dihydrolipoyl]-L-lysyl-[protein] + succinyl-CoA = N(6)-[(R)-S(8)-succinyldihydrolipoyl]-L-lysyl-[protein] + CoA [RHEA:15213]
